Cholesterol biosynthesis II (via 24,25-dihydrolanosterol)

Organism: Oryza officinalis
Source: Plant Reactome R-OOF-1119286; GO: obsolete cholesterol biosynthetic process via 24,25-dihydrolanosterol (GO:0033488)

Inferred computationally, by protein orthology, from the curated rice pathway; names of forms and residue numbers follow that pathway's proteins.

Part of: Fatty acid and lipid metabolism

Steps, following the curated links (steps without a link are placed after those that make their inputs):

1. 4,4-dimethyl-5alpha-cholesta-8-en-3-beta-ol+O2+NAD(P)H->4alpha-hydroxymethyl-4beta-methyl-5alpha-cholesta-8-en-3beta-ol+H2O+NAD(P)+
Reaction: 4,4-dimethyl-5alpha-cholesta-8-en-3-beta-ol + O2 + NAD(P)H -> 4alpha-hydroxymethyl-4beta-methyl-5alpha-cholesta-8-en-3beta-ol + H2O + NAD(P)+
Takes place in: cytosol
Catalyst: Homologues of fatty acid hydroxylase (LOC_OS11G48020.1), C-4 methylsterol oxidase activity (EC 1.14.18.9)
Where:
  NAD(P)H = any of NADH, NADPH
  NAD(P)+ = any of NAD+, NADP+
  Homologues of fatty acid hydroxylase (LOC_OS11G48020.1) = any of OfLcomp125429_c0_seq1, OfLcomp15979_c0_seq1, OfLcomp125429_c0_seq2
Next: step 2

2. 4alpha-hydroxymethyl-4beta-methyl-5alpha-cholesta-8-en-3beta-ol+O2+NAD(P)H->4alpha-formyl-4beta-methyl-5alpha-cholesta-8-en-3beta-ol+H2O+NAD(P)+
Reaction: 4alpha-hydroxymethyl-4beta-methyl-5alpha-cholesta-8-en-3beta-ol + O2 + NAD(P)H -> 4alpha-formyl-4beta-methyl-5alpha-cholesta-8-en-3beta-ol + H2O + NAD(P)+
Takes place in: cytosol
Catalyst: Homologues of fatty acid hydroxylase (LOC_OS11G48020.1), C-4 methylsterol oxidase activity (EC 1.14.18.9)
Next: step 3

3. 4alpha-formyl-4beta-methyl-5alpha-cholesta-8-en-3beta-ol+O2+NAD(P)H->4alpha-carboxy-4beta-methyl-5alpha-cholesta-8-en-3beta-ol+H2O+NAD(P)+
Reaction: 4alpha-formyl-4beta-methyl-5alpha-cholesta-8-en-3beta-ol + O2 + NAD(P)H -> 4alpha-carboxy-4beta-methyl-5alpha-cholesta-8-en-3beta-ol + H2O + NAD(P)+
Takes place in: cytosol
Catalyst: Homologues of fatty acid hydroxylase (LOC_OS11G48020.1), C-4 methylsterol oxidase activity (EC 1.14.18.9)

4. 4alpha-methyl-cholesta-8-enol+O2+NAD(P)H->4alpha-hydroxymethyl-5alpha-cholesta-8-en-3beta-ol+H2O+NAD(P)+
Reaction: 4alpha-methyl-cholesta-8-enol + O2 + NAD(P)H -> 4alpha-hydroxymethyl-5alpha-cholesta-8-en-3beta-ol + H2O + NAD(P)+
Takes place in: cytosol
Catalyst: Homologues of fatty acid hydroxylase (LOC_OS11G48020.1), C-4 methylsterol oxidase activity (EC 1.14.18.9)
Next: step 5

5. 4alpha-hydroxymethyl-5alpha-cholesta-8-en-3beta-ol+O2+NAD(P)H->4alpha-formyl-5alpha-cholesta-8-en-3beta-ol+H2O+NAD(P)+
Reaction: 4alpha-hydroxymethyl-5alpha-cholesta-8-en-3beta-ol + O2 + NAD(P)H -> 4alpha-formyl-5alpha-cholesta-8-en-3beta-ol + H2O + NAD(P)+
Takes place in: cytosol
Catalyst: Homologues of fatty acid hydroxylase (LOC_OS11G48020.1), C-4 methylsterol oxidase activity (EC 1.14.18.9)
Next: step 6

6. 4alpha-formyl-5alpha-cholesta-8-en-3beta-ol+O2+NAD(P)H->4alpha-carboxy-5alpha-cholesta-8-en-3beta-ol+H2O+NAD(P)+
Reaction: 4alpha-formyl-5alpha-cholesta-8-en-3beta-ol + O2 + NAD(P)H -> 4alpha-carboxy-5alpha-cholesta-8-en-3beta-ol + H2O + NAD(P)+
Takes place in: cytosol
Catalyst: Homologues of fatty acid hydroxylase (LOC_OS11G48020.1), C-4 methylsterol oxidase activity (EC 1.14.18.9)

7. Farnesyl-diphosphate farnesyltransferase
Reaction: FAPP -> PPi + PSQPP
Takes place in: cytosol
Catalyst: Homologues of squalene synthetase (LOC_OS07G10130.1), obsolete farnesyl-diphosphate farnesyltransferase activity (EC 2.5.1.21)
Where:
  FAPP = 2-trans,6-trans-farnesyl diphosphate(3-)
  PSQPP = presqualene diphosphate
  Homologues of squalene synthetase (LOC_OS07G10130.1) = any of OfLcomp14138_c0_seq12, OfLcomp14138_c0_seq10, OfLcomp14138_c0_seq6, OfLcomp14138_c0_seq21, OfLcomp14138_c0_seq11, OfLcomp14138_c0_seq9, OfLcomp14138_c0_seq19, OfLcomp14138_c0_seq8, OfLcomp14138_c0_seq15, OfLcomp14138_c0_seq16, OfLcomp14138_c0_seq13, OfLcomp14138_c0_seq18, OfLcomp14138_c0_seq17, OfLcomp14138_c0_seq1, OfLcomp14138_c0_seq3, OfLcomp14138_c0_seq14, OfLcomp14138_c0_seq24, OfLcomp14138_c0_seq5, OfLcomp14138_c0_seq23, OfLcomp14138_c0_seq7, OfLcomp14138_c0_seq2, OfLcomp14138_c0_seq4, OfLcomp14138_c0_seq25, OfLcomp14138_c0_seq22, OfLcomp14138_c0_seq20
Next: step 8

8. presqualene diphosphate+NAD(P)H->squalene+NAD(P)++diphosphate
Reaction: PSQPP + NAD(P)H -> SQNE + NAD(P)+ + PPi
Takes place in: cytosol
Catalyst: Homologues of squalene synthetase (LOC_OS07G10130.1), obsolete farnesyl-diphosphate farnesyltransferase activity (EC 2.5.1.21)
Where:
  SQNE = squalene

9. zymostenol->lathosterol
Reaction: ZSOL -> lathosterol
Takes place in: cytosol
Catalyst: Homologues of 3-beta-hydroxysteroid-Delta-isomerase (LOC_OS01G01369.1), cholestenol delta-isomerase activity (EC 5.3.3.5)
Where:
  ZSOL = zymosterol
  lathosterol = 5alpha-cholest-7-en-3beta-ol
  Homologues of 3-beta-hydroxysteroid-Delta-isomerase (LOC_OS01G01369.1) = any of OfLcomp9087_c0_seq1, OfLcomp9087_c0_seq2

Participating genes (30): OfLcomp125429_c0_seq1, OfLcomp125429_c0_seq2, OfLcomp14138_c0_seq1, OfLcomp14138_c0_seq10, OfLcomp14138_c0_seq11, OfLcomp14138_c0_seq12, OfLcomp14138_c0_seq13, OfLcomp14138_c0_seq14, OfLcomp14138_c0_seq15, OfLcomp14138_c0_seq16, OfLcomp14138_c0_seq17, OfLcomp14138_c0_seq18, OfLcomp14138_c0_seq19, OfLcomp14138_c0_seq2, OfLcomp14138_c0_seq20, OfLcomp14138_c0_seq21, OfLcomp14138_c0_seq22, OfLcomp14138_c0_seq23, OfLcomp14138_c0_seq24, OfLcomp14138_c0_seq25, OfLcomp14138_c0_seq3, OfLcomp14138_c0_seq4, OfLcomp14138_c0_seq5, OfLcomp14138_c0_seq6, OfLcomp14138_c0_seq7, OfLcomp14138_c0_seq8, OfLcomp14138_c0_seq9, OfLcomp15979_c0_seq1, OfLcomp9087_c0_seq1, OfLcomp9087_c0_seq2